L-lysine degradation via saccharopine pathway in Sphingopyxis lindanitolerans

Class: Amino-acid degradation. Proteins placed by automatic annotation (unreviewed entries).

Sub-pathway: glutaryl-CoA from L-lysine
Step 6 of 6: dihydrolipoyllysine-residue succinyltransferase (EC 2.3.1.61). Genes: CVO77_06975 (A0A2S8B7D2)
  N(6)-[(R)-dihydrolipoyl]-L-lysyl-[protein] + succinyl-CoA = N(6)-[(R)-S(8)-succinyldihydrolipoyl]-L-lysyl-[protein] + CoA [RHEA:15213]
